UMP biosynthesis via de novo pathway in Billgrantia pellis

Class: Pyrimidine metabolism. Proteins placed by automatic annotation (unreviewed entries).

Sub-pathway: (S)-dihydroorotate from bicarbonate
Step 1 of 3: carbamoyl-phosphate synthase (glutamine-hydrolyzing) (EC 6.3.5.5); glutaminase (EC 3.5.1.2). Genes: carA (F0A17_16930, A0A7V7FZ07)
  hydrogencarbonate + L-glutamine + 2 ATP + H2O = carbamoyl phosphate + L-glutamate + 2 ADP + phosphate + 2 H(+) [RHEA:18633]
  L-glutamine + H2O = L-glutamate + NH4(+) [RHEA:15889]
Step 1 of 3: carbamoyl-phosphate synthase (glutamine-hydrolyzing) (EC 6.3.5.5); carbamoyl-phosphate synthase (ammonia) (EC 6.3.4.16). Genes: carB (F0A17_16935, A0A7V7G120)
  hydrogencarbonate + L-glutamine + 2 ATP + H2O = carbamoyl phosphate + L-glutamate + 2 ADP + phosphate + 2 H(+) [RHEA:18633]
  hydrogencarbonate + NH4(+) + 2 ATP = carbamoyl phosphate + 2 ADP + phosphate + 2 H(+) [RHEA:18029]
Step 2 of 3: aspartate carbamoyltransferase (EC 2.1.3.2). Genes: F0A17_17220 (A0A7V7FWS4)
  carbamoyl phosphate + L-aspartate = N-carbamoyl-L-aspartate + phosphate + H(+) [RHEA:20013]
Step 3 of 3: dihydroorotase (EC 3.5.2.3). Genes: pyrC (F0A17_04305, A0A7V7G1X8)
  (S)-dihydroorotate + H2O = N-carbamoyl-L-aspartate + H(+) [RHEA:24296]

Sub-pathway: orotate from (S)-dihydroorotate (quinone route)
Step 1 of 1: dihydroorotate dehydrogenase (quinone) (EC 1.3.5.2). Genes: pyrD (F0A17_14260, A0A7V7FZE2)
  (S)-dihydroorotate + a quinone = orotate + a quinol [RHEA:30187]

Sub-pathway: UMP from orotate
Step 1 of 2: orotate phosphoribosyltransferase (EC 2.4.2.10). Genes: pyrE (F0A17_16125, A0A7V7KFF1)
  orotidine 5'-phosphate + diphosphate = orotate + 5-phospho-alpha-D-ribose 1-diphosphate [RHEA:10380]
Step 2 of 2: orotidine-5'-phosphate decarboxylase (EC 4.1.1.23). Genes: pyrF (F0A17_01655, A0A7V7G359)
  orotidine 5'-phosphate + H(+) = UMP + CO2 [RHEA:11596]
